Arginine and proline metabolism - Acidithiobacillus caldus ATCC 51756
KEGG pathway acz00330
Organism: Acidithiobacillus caldus ATCC 51756 (Prokaryotes > Bacteria > other Pseudomonadota > Acidithiobacillus)
Derived from the reference map by orthology, which does not show that the pathway is active here.
Class: Metabolism > Amino acid metabolism

Proline biosynthesis, glutamate => proline (module M00015, complete in this genome)
(1) L-Glutamate => L-Glutamyl 5-phosphate. ATP + L-Glutamate <=> ADP + L-Glutamyl 5-phosphate (R00239, EC 2.7.2.11). Catalysed by glutamate 5-kinase: Acaty_c0209, Acaty_c1465, Acaty_c2548, Acaty_m0111.
(2) L-Glutamyl 5-phosphate => L-Glutamate 5-semialdehyde. L-Glutamate 5-semialdehyde + Orthophosphate + NADP+ <=> L-Glutamyl 5-phosphate + NADPH + H+ (R03313, EC 1.2.1.41). Catalysed by glutamate-5-semialdehyde dehydrogenase: Acaty_c0444.
(3) L-Glutamate 5-semialdehyde <=> (S)-1-Pyrroline-5-carboxylate. L-Glutamate 5-semialdehyde <=> (S)-1-Pyrroline-5-carboxylate + H2O (R03314). Non-enzymatic.
(4) (S)-1-Pyrroline-5-carboxylate <=> L-Proline. L-Proline + NADP+ <=> (S)-1-Pyrroline-5-carboxylate + NADPH + H+ (R01251, EC 1.5.1.2). Catalysed by pyrroline-5-carboxylate reductase: Acaty_c2453.

Proline degradation, proline => glutamate (module M00970, complete in this genome)
(1) L-Proline => (S)-1-Pyrroline-5-carboxylate. L-Proline + Quinone <=> (S)-1-Pyrroline-5-carboxylate + Hydroquinone (R01253, EC 1.5.5.2). Catalysed by RHH-type transcriptional regulator, proline utilization regulon repressor / proline dehydrogenase / delta 1-pyrroline-5-carboxylate dehydrogenase: Acaty_c0931.
(2) (S)-1-Pyrroline-5-carboxylate <=> L-Glutamate 5-semialdehyde. L-Glutamate 5-semialdehyde <=> (S)-1-Pyrroline-5-carboxylate + H2O (R03314). Non-enzymatic.
(3) L-Glutamate 5-semialdehyde => L-Glutamate. L-Glutamate 5-semialdehyde + NADP+ + H2O <=> L-Glutamate + NADPH + H+ (R13148, EC 1.2.1.88). Catalysed by RHH-type transcriptional regulator, proline utilization regulon repressor / proline dehydrogenase / delta 1-pyrroline-5-carboxylate dehydrogenase: Acaty_c0931.

Polyamine biosynthesis, arginine => agmatine => putrescine => spermidine (module M00133, partly present)
(1) L-Arginine => Agmatine. L-Arginine <=> Agmatine + CO2 (R00566, EC 4.1.1.19). Catalysed by arginine decarboxylase: Acaty_c1401.
(2) Agmatine => Putrescine. Reaction R01157. No gene is listed for this step.
(3) New starting compound: S-Adenosyl-L-methionine => S-Adenosylmethioninamine. S-Adenosyl-L-methionine + H+ <=> S-Adenosylmethioninamine + CO2 (R00178, EC 4.1.1.50). Catalysed by S-adenosylmethionine decarboxylase: Acaty_c2551.
(4) S-Adenosylmethioninamine + Putrescine => Spermidine. S-Adenosylmethioninamine + Putrescine <=> 5'-Methylthioadenosine + Spermidine (R01920, EC 2.5.1.16). Catalysed by spermidine synthase: Acaty_c2550.

Further reactions
- (S)-1-Pyrroline-5-carboxylate <=> L-Proline. L-Proline + NAD+ <=> (S)-1-Pyrroline-5-carboxylate + NADH + H+ (R01248, EC 1.5.1.2). Catalysed by pyrroline-5-carboxylate reductase: Acaty_c2453.
- 4-Guanidinobutanamide => 4-Guanidinobutanoate. 4-Guanidinobutanamide + H2O <=> 4-Guanidinobutanoate + Ammonia (R03180, EC 3.5.1.4). Catalysed by amidase: Acaty_m0023.
- N-Carbamoylputrescine => Putrescine. N-Carbamoylputrescine + H2O <=> Putrescine + CO2 + Ammonia (R01152, EC 3.5.1.53). Catalysed by N-carbamoylputrescine amidase: Acaty_c2166.
- L-Glutamate 5-semialdehyde => L-Glutamate. L-Glutamate 5-semialdehyde + NAD+ + H2O <=> L-Glutamate + NADH + H+ (R00245, EC 1.2.1.88). Catalysed by RHH-type transcriptional regulator, proline utilization regulon repressor / proline dehydrogenase / delta 1-pyrroline-5-carboxylate dehydrogenase: Acaty_c0931.
- (S)-1-Pyrroline-5-carboxylate => L-Glutamate. (S)-1-Pyrroline-5-carboxylate + NAD+ + 2 H2O <=> L-Glutamate + NADH + H+ (R00707, EC 1.2.1.88). Catalysed by RHH-type transcriptional regulator, proline utilization regulon repressor / proline dehydrogenase / delta 1-pyrroline-5-carboxylate dehydrogenase: Acaty_c0931.
- L-1-Pyrroline-3-hydroxy-5-carboxylate => Hydroxyproline. Hydroxyproline + NAD+ <=> L-1-Pyrroline-3-hydroxy-5-carboxylate + NADH + H+ (R03291, EC 1.5.1.2). Catalysed by pyrroline-5-carboxylate reductase: Acaty_c2453.
- L-1-Pyrroline-3-hydroxy-5-carboxylate => Hydroxyproline. Hydroxyproline + NADP+ <=> L-1-Pyrroline-3-hydroxy-5-carboxylate + NADPH + H+ (R03293, EC 1.5.1.2). Catalysed by pyrroline-5-carboxylate reductase: Acaty_c2453.
- L-4-Hydroxyglutamate semialdehyde => L-erythro-4-Hydroxyglutamate. L-erythro-4-Hydroxyglutamate + NADH + H+ <=> L-4-Hydroxyglutamate semialdehyde + NAD+ + H2O (R05051, EC 1.2.1.88). Catalysed by RHH-type transcriptional regulator, proline utilization regulon repressor / proline dehydrogenase / delta 1-pyrroline-5-carboxylate dehydrogenase: Acaty_c0931.
- L-erythro-4-Hydroxyglutamate => (4R)-4-Hydroxy-2-oxoglutarate. L-erythro-4-Hydroxyglutamate + 2-Oxoglutarate <=> (4R)-4-Hydroxy-2-oxoglutarate + L-Glutamate (R05052, EC 2.6.1.1). Catalysed by aspartate aminotransferase: Acaty_c0938.
- L-1-Pyrroline-3-hydroxy-5-carboxylate => L-erythro-4-Hydroxyglutamate. L-1-Pyrroline-3-hydroxy-5-carboxylate + NAD+ + 2 H2O <=> L-erythro-4-Hydroxyglutamate + NADH + H+ (R04444, EC 1.2.1.88). Catalysed by RHH-type transcriptional regulator, proline utilization regulon repressor / proline dehydrogenase / delta 1-pyrroline-5-carboxylate dehydrogenase: Acaty_c0931.
- L-1-Pyrroline-3-hydroxy-5-carboxylate => L-erythro-4-Hydroxyglutamate. L-1-Pyrroline-3-hydroxy-5-carboxylate + NADP+ + 2 H2O <=> L-erythro-4-Hydroxyglutamate + NADPH + H+ (R04445, EC 1.2.1.88). Catalysed by RHH-type transcriptional regulator, proline utilization regulon repressor / proline dehydrogenase / delta 1-pyrroline-5-carboxylate dehydrogenase: Acaty_c0931.

Compounds on the reference map, across all species
Peptide; S-Adenosyl-L-methionine; Pyruvate; L-Glutamate; Glyoxylate; L-Arginine; L-Ornithine; Urea; Putrescine; L-Proline; Agmatine; Sarcosine; p-Coumaroyl-CoA; Creatine; Spermidine; 4-Aminobutanoate; Feruloyl-CoA; 5-Aminopentanoate; N-Carbamoylputrescine; L-Aspartate 4-semialdehyde; Nitric oxide; 4-Aminobutyraldehyde; Guanidinoacetate; Spermine; D-Proline; Creatinine; Homocarnosine; 1,3-Diaminopropane; 4-Guanidinobutanoate; N-Carbamoylsarcosine; 5-Amino-2-oxopentanoic acid; S-Adenosylmethioninamine; Hydroxyproline; L-Glutamate 5-semialdehyde; N-Acetyl-L-glutamate 5-semialdehyde; Nopaline; Phosphocreatine; N-Methylhydantoin; 4-Guanidinobutanal; N-Acetylputrescine; 4-Acetamidobutanoate; 4-Guanidinobutanamide; Phosphoguanidinoacetate; L-Glutamyl 5-phosphate; N2-Succinyl-L-arginine; Norspermidine; N2-Succinyl-L-ornithine; 1-Pyrroline-2-carboxylate; 5-Guanidino-2-oxopentanoate; (S)-1-Pyrroline-5-carboxylate; Octopine; L-1-Pyrroline-3-hydroxy-5-carboxylate; trans-3-Hydroxy-L-proline; N-Succinyl-L-glutamate; N-Succinyl-L-glutamate 5-semialdehyde; N(omega)-Hydroxyarginine; N4-Acetylaminobutanal; L-4-Hydroxyglutamate semialdehyde; L-Arginine phosphate; (4R)-4-Hydroxy-2-oxoglutarate; L-erythro-4-Hydroxyglutamate; Feruloylputrescine; gamma-L-Glutamylputrescine; gamma-Glutamyl-gamma-aminobutyraldehyde; 4-(L-gamma-Glutamylamino)butanoate; Carboxyspermidine; Carboxynorspermidine; p-Coumaroylputrescine; cis-3-Hydroxy-L-proline; N1-(3-Aminopropyl)agmatine; N1-[(S)-3-amino-3-carboxypropyl]agmatine

Modules complete in this genome
- Proline biosynthesis, glutamate => proline (M00015)
- Proline degradation, proline => glutamate (M00970)

Related pathways
- Citrate cycle (TCA cycle); Arginine biosynthesis; Alanine, aspartate and glutamate metabolism; Glycine, serine and threonine metabolism; Cysteine and methionine metabolism; Lysine degradation; beta-Alanine metabolism; D-Amino acid metabolism; Glutathione metabolism; Glyoxylate and dicarboxylate metabolism; Butanoate metabolism; Pantothenate and CoA biosynthesis
